Ergothioneine biosynthesis in Mycolicibacterium flavescens

Class: Amino-acid biosynthesis. Proteins placed by automatic annotation (unreviewed entries).

Member: glutamate--cysteine ligase (EC 6.3.2.2). Genes: egtA (BHQ18_19920, A0A1E3REW7)
  L-cysteine + L-glutamate + ATP = gamma-L-glutamyl-L-cysteine + ADP + phosphate + H(+) [RHEA:13285]
Member: L-histidine N(alpha)-methyltransferase (EC 2.1.1.44). Genes: egtD (BHQ18_19905, A0A1E3REW9)
  L-histidine + 3 S-adenosyl-L-methionine = hercynine + 3 S-adenosyl-L-homocysteine + 3 H(+) [RHEA:38471]
Member: gamma-glutamyl hercynylcysteine S-oxide synthase (EC 1.14.99.50). Genes: egtB (BHQ18_19915, A0A1E3RG23)
  gamma-L-glutamyl-L-cysteine + hercynine + O2 = gamma-L-glutamyl-hercynylcysteine S-oxide + H2O [RHEA:42672]
Member: gamma-glutamyl hercynylcysteine S-oxide hydrolase (EC 3.5.1.118). Genes: egtC (BHQ18_19910, A0A1E3REZ7)
  gamma-L-glutamyl-hercynylcysteine S-oxide + H2O = S-(hercyn-2-yl)-L-cysteine S-oxide + L-glutamate [RHEA:42684]
Member: hercynylcysteine S-oxide lyase (EC 4.4.1.36). Genes: egtE (BHQ18_19900, A0A1E3REU9)
  S-(hercyn-2-yl)-L-cysteine S-oxide + AH2 + H(+) = ergothioneine + pyruvate + A + NH4(+) [RHEA:42688]
